A KEGG organism pathway
Organism: Burkholderia sp. YI23 (Prokaryotes > Bacteria > Betaproteobacteria > Burkholderia)
Derived from the reference map by orthology, which does not show that the pathway is active here.

Interactions and regulation (reference wiring, genes placed by orthology)
Key: -> activation, -| inhibition, => induced expression, =| repressed expression, --- binding, -+- dissociation, ..> indirect effect, -/- lost interaction, ... state change.
BYI23_A013510 [qseC] -> BYI23_A013500 [qseB]; BYI23_A008420 [kdpE] (phosphorylation)
BYI23_A013500 [qseB] => BYI23_B006330 [flhD] group (BYI23_B006330 [flhD], BYI23_C004520 [flhD], BYI23_D016220 [flhD], BYI23_A001130 [flhD]); flhC
BYI23_D002070 [crp] => BYI23_A005010 [zur]
iclR => flhC; BYI23_B006330 [flhD] group

Genes
BYI23_A015410: Small nuclear ribonucleoprotein (Sm protein) [K03666]
BYI23_A023130: anthranilate synthase component I [K01657; EC 4.1.3.27]
BYI23_A023140: glutamine amidotransferase of anthranilate synthase [K01658; EC 4.1.3.27]
BYI23_A020840: rhamnosyltransferase [K12990; EC 2.4.1.-]
BYI23_D008910: phospho-2-dehydro-3-deoxyheptonate aldolase [K01626; EC 2.5.1.54]
BYI23_A003740: phospho-2-dehydro-3-deoxyheptonate aldolase [K01626; EC 2.5.1.54]
BYI23_A013510: integral membrane sensor signal transduction histidine kinase [K07645; EC 2.7.13.3]
BYI23_A013500: two component transcriptional regulator [K07666]
BYI23_B006330: flagellar transcriptional activator [K02403]
BYI23_C004520: flagellar transcriptional activator [K02403]
BYI23_D016220: flagellar transcriptional activator [K02403]
BYI23_A001130: flagellar transcriptional activator [K02403]
flhC (BYI23_B006320): transcriptional activator FlhC [K02402]
flhC (BYI23_C004510): transcriptional activator FlhC [K02402]
flhC (BYI23_D016230): transcriptional activator FlhC [K02402]
flhC (BYI23_A001140): transcriptional activator FlhC [K02402]
BYI23_A008420: two component transcriptional regulator, winged helix family [K07667]
BYI23_B001890: glutamate decarboxylase [K01580; EC 4.1.1.15]
BYI23_C000950: extracellular solute-binding protein [K02055]
BYI23_B008280: Spermidine/putrescine-binding periplasmic protein [K02055]
BYI23_C004900: extracellular solute-binding protein family 1 [K02055]
BYI23_B001740: ABC spermidine/putrescine transporter, periplasmic ligand binding protein [K02055]
BYI23_C004700: extracellular solute-binding protein [K02055]
BYI23_C006390: extracellular solute-binding protein family [K02055]
BYI23_B006680: extracellular solute-binding protein [K02055]
BYI23_C008420: spermidine/putrescine-binding periplasmic protein [K02055]
BYI23_C008570: extracellular solute-binding protein [K02055]
BYI23_C008960: extracellular solute-binding protein family [K02055]
BYI23_C009080: extracellular solute-binding protein [K02055]
BYI23_C011860: extracellular solute-binding protein family [K02055]
BYI23_C006880: ABC spermidine/putrescine transporter, periplasmic ligand binding protein [K02055]
BYI23_C000970: spermidine/putrescine ABC transporter inner membrane protein [K02053]
BYI23_B008300: binding-protein-dependent transport systems inner membrane component [K02053]
BYI23_C004920: ABC spermidine/putrescine transporter, inner membrane subunit [K02053]
BYI23_B001760: ABC spermidine/putrescine transporter, inner membrane subunit [K02053]
BYI23_C006370: binding-protein-dependent transport systems inner membrane component [K02053]
BYI23_B006650: binding-protein-dependent transport systems inner membrane component [K02053]
BYI23_C006900: binding-protein-dependent transport systems inner membrane component [K02053]
potC (BYI23_C008450): spermidine/putrescine transport system permease protein PotC [K02053]
BYI23_C008920: binding-protein-dependent transport systems inner membrane component [K02053]
BYI23_C009110: binding-protein-dependent transport systems inner membrane component [K02053]
BYI23_C011830: binding-protein-dependent transport systems inner membrane component [K02053]
BYI23_C008550: binding-protein-dependent transport systems inner membrane component [K02053]
BYI23_C000960: ABC transport system, membrane protein [K02054]
BYI23_C004910: ABC spermidine/putrescine transporter, innermembrane subunit [K02054]
BYI23_C006380: ABC spermidine/putrescine transporter, inner membrane subunit [K02054]
BYI23_C008460: binding-protein-dependent transport systems inner membrane component [K02054]
BYI23_C008910: binding-protein-dependent transport systems inner membrane component [K02054]
BYI23_C009120: binding-protein-dependent transport systems inner membrane component [K02054]
BYI23_C011840: binding-protein-dependent transport systems inner membrane component [K02054]
BYI23_B008290: spermidine/putrescine ABC transporter, permease protein [K02054]
BYI23_C006890: ABC spermidine/putrescine transporter, inner membrane subunit [K02054]
BYI23_B006660: ABC-type sugar transport systems permease component [K02054]
BYI23_B001750: ABC spermidine/putrescine transporter, inner membrane subunit [K02054]
BYI23_C000940: spermidine/putrescine ABC transporter ATPase subunit [K02052]
BYI23_B008270: spermidine/putrescine ABC transporter ATPase [K02052]
BYI23_C004890: spermidine/putrescine ABC transporter ATPase subunit [K02052]
BYI23_B001780: ABC spermidine/putrescine transporter, ATPase subunit [K02052]
BYI23_C006360: ABC transporter [K02052]
BYI23_C008560: ABC transporter [K02052]
BYI23_C008900: ABC transporter [K02052]
BYI23_C009150: spermidine/putrescine ABC transporter ATPase subunit [K02052]
BYI23_C011850: ABC transporter [K02052]
BYI23_C006910: sulfate/thiosulfate import ATP-binding protein CysA [K02052]
potA (BYI23_C008470): spermidine/putrescine import ATP-binding protein PotA [K02052]
BYI23_B006670: ABC transporter [K02052]
BYI23_A001420: Extracellular ligand-binding receptor [K01999]
BYI23_A017070: ABC branched chain amino acid family transporter, periplasmic ligand binding protein [K01999]
BYI23_A027450: branched chain amino acid ABC transporter periplasmic ligand-binding protein [K01999]
BYI23_D002870: Extracellular ligand-binding receptor [K01999]
BYI23_B005500: branched chain amino acid ABC transporter periplasmic ligand-binding protein [K01999]
BYI23_D005320: ABC branched chain amino acid family transporter, periplasmic ligand binding protein [K01999]
BYI23_C002290: Extracellular ligand-binding receptor [K01999]
BYI23_A005570: Extracellular ligand-binding receptor [K01999]
BYI23_C003500: Extracellular ligand-binding receptor [K01999]
BYI23_A005710: branched chain amino acid ABC transporter periplasmic ligand-binding protein [K01999]
BYI23_D005470: branched chain amino acid ABC transporter periplasmic ligand-binding protein [K01999]
BYI23_D005660: putative ABC transport protein substrate-binding component [K01999]
BYI23_C002930: ABC-type transporter, periplasmic component [K01999]
BYI23_C003940: extracellular ligand-binding receptor [K01999]
BYI23_C005130: extracellular ligand-binding receptor [K01999]
BYI23_B006160: extracellular ligand-binding receptor [K01999]
BYI23_D008980: Extracellular ligand-binding receptor [K01999]
BYI23_C004350: extracellular ligand-binding receptor [K01999]
BYI23_C005300: extracellular ligand-binding receptor [K01999]
BYI23_C005730: Extracellular ligand-binding receptor [K01999]
BYI23_A026420: Extracellular ligand-binding receptor [K01999]
BYI23_A026660: Extracellular ligand-binding receptor [K01999]
BYI23_A026670: Extracellular ligand-binding receptor [K01999]
BYI23_A026700: branched chain amino acid ABC transporter periplasmic ligand-binding protein [K01999]
BYI23_C006000: Extracellular ligand-binding receptor [K01999]
BYI23_C007060: hypothetical protein [K01999]
BYI23_C007200: ABC transporter, substrate-binding protein [K01999]
BYI23_B002850: extracellular ligand-binding receptor [K01999]
BYI23_C007450: Extracellular ligand-binding receptor [K01999]
BYI23_C011470: Extracellular ligand-binding receptor [K01999]
BYI23_B012230: Extracellular ligand-binding receptor [K01999]
BYI23_C013090: Extracellular ligand-binding receptor [K01999]
BYI23_B001610: extracellular ligand-binding receptor [K01999]
BYI23_B005510: inner-membrane translocator [K01997]
BYI23_A005580: inner-membrane translocator [K01997]
BYI23_A018290: branched-chain amino acid ABC transporter, permease protein [K01997]
BYI23_C003510: branched chain amino acid ABC transporter inner membrane protein [K01997]
BYI23_D005460: branched chain amino acid ABC transporter inner membrane protein [K01997]
BYI23_C002970: inner-membrane translocator [K01997]
BYI23_C005200: inner-membrane translocator [K01997]
BYI23_D008970: inner-membrane translocator [K01997]
BYI23_A026650: branched chain amino acid ABC transporter inner membrane protein [K01997]
BYI23_A026690: inner-membrane translocator [K01997]
BYI23_C005990: branched-chain amino acid transport system permease protein [K01997]
BYI23_C007210: branched-chain amino acid ABC superfamily ATP binding cassette transporter, permease protein [K01997]
BYI23_B002820: inner-membrane translocator [K01997]
BYI23_C007440: inner-membrane translocator [K01997]
BYI23_D005630: branched chain amino acid ABC superfamily ATP binding cassette transporter, membrane protein [K01997]
BYI23_C007050: high-affinity branched-chain amino acid transport system permease protein [K01997]
BYI23_C002320: inner-membrane translocator [K01997]
BYI23_B005520: ABC transporter [K01995]
BYI23_A018280: inner-membrane translocator [K01995]
BYI23_A026640: ABC transporter like protein [K01995]
BYI23_C003520: inner-membrane translocator [K01998]
BYI23_A005590: branched chain amino acid ABC transporter inner membrane protein [K01998]
BYI23_C002980: inner-membrane translocator [K01998]
BYI23_C005190: inner-membrane translocator [K01998]
BYI23_C005980: leucine/isoleucine/valine transporter permease subunit (transmembrane abc transporter) [K01998]
BYI23_C007040: branched chain amino acid ABC transporter permease [K01998]
BYI23_C007220: ABC superfamily ATP binding cassette transporter, membrane protein [K01998]
BYI23_C007430: inner-membrane translocator [K01998]
BYI23_D005450: branched chain amino acid ABC transporter inner membrane protein [K01998]
BYI23_D008960: inner-membrane translocator [K01998]
BYI23_A026680: inner-membrane translocator [K01998]
BYI23_C002310: ABC transporter [K01995]
BYI23_A018270: ABC transporter [K01995]
BYI23_C003530: ABC transporter [K01995]
BYI23_A005600: ABC transporter [K01995]
BYI23_D005440: branched chain amino acid ABC transporter ATPase [K01995]
BYI23_D005650: ABC transporter [K01995]
BYI23_C002950: ABC transporter [K01995]
BYI23_C005180: ABC transporter [K01995]
BYI23_A026720: branched chain amino acid ABC transporter ATPase [K01995]
BYI23_C005970: branched-chain amino acid ABC transporter, ATP-binding protein [K01995]
BYI23_C007030: branched-chain amino acid ABC transporter, ATP-binding protein [K01995]
BYI23_C007230: branched-chain amino acid ABC superfamily ATP binding cassette transporter, ABC protein [K01995]
BYI23_B002830: ABC transporter related protein [K01995]
BYI23_C007420: ABC transporter [K01995]
BYI23_C002300: ABC transporter, ATP-binding protein [K01996]
BYI23_C003540: branched chain amino acid ABC transporter ATPase [K01996]
BYI23_A005610: ABC transporter [K01996]
BYI23_C002960: ABC transporter [K01996]
BYI23_C005170: ABC transporter [K01996]
BYI23_C005960: hypothetical protein [K01996]
BYI23_C007020: Sulfate-transporting ATPase [K01996]
BYI23_C007240: branched-chain amino acid ABC superfamily ATP binding cassette transporter, ABC protein [K01996]
BYI23_B002840: ABC transporter related protein [K01996]
BYI23_C007410: ABC transporter [K01996]
BYI23_B005530: ABC transporter like protein [K01996]
BYI23_A018260: ABC transporter [K01996]
BYI23_D005430: branched chain amino acid ABC transporter ATPase [K01996]
BYI23_D005640: ABC transporter [K01996]
BYI23_A026630: ABC transporter [K01996]
BYI23_A026710: branched chain amino acid ABC transporter ATPase [K01996]
BYI23_B015260: beta-lactamase domain protein [K13075; EC 3.1.1.81]
BYI23_A016100: AMP-dependent synthetase and ligase [K01897; EC 6.2.1.3]
BYI23_A023010: acyl-CoA synthetase [K01897; EC 6.2.1.3]
BYI23_F000600: Long-chain-fatty-acid-CoA ligase [K01897; EC 6.2.1.3]
BYI23_D008620: AMP-dependent synthetase and ligase [K01897; EC 6.2.1.3]
BYI23_B001790: putative acyl-CoA synthetase [K01897; EC 6.2.1.3]
BYI23_D002070: putative transcriptional regulator, Crp/Fnr family [K10914]
BYI23_A005010: FUR family transcriptional regulator [K09823]
iclR (BYI23_A008470): transcriptional regulator, IclR family [K20329]
iclR (BYI23_D005540): transcriptional regulator, IclR family [K20329]
iclR (BYI23_D005710): transcriptional regulator, IclR family [K20329]
BYI23_B003210: GTP cyclohydrolase II [K01497; EC 3.5.4.25]
BYI23_A007130: Pyrimidine reductase [K11752; EC 3.5.4.26, 1.1.1.193]
nodT (BYI23_A004910): RND efflux system, outer membrane lipoprotein, NodT family [K18139]
BYI23_A004880: RND efflux system outer membrane lipoprotein [K18139]
BYI23_D002810: RND efflux system outer membrane lipoprotein [K18139]
nodT (BYI23_B005350): RND efflux system, outer membrane lipoprotein, NodT family [K18139]
BYI23_B004910: oligopeptide ABC transporter system, substrate-binding protein [K15580]
BYI23_B004920: oligopeptide transport system permease protein [K15581]
BYI23_B004930: oligopeptide transport system permease protein [K15582]
BYI23_B004940: oligopeptide transport system ATP-binding protein [K15583]
oppF (BYI23_B004950): oligopeptide ABC transport system ATP-binding protein OppF [K10823]
BYI23_A005300: extracellular solute-binding protein family [K02035]
BYI23_A012900: extracellular solute-binding protein [K02035]
BYI23_A010890: extracellular solute-binding protein [K02035]
BYI23_C009230: extracellular solute-binding protein [K02035]
BYI23_C009280: Dipeptide ABC transporter, periplasmic component [K02035]
BYI23_D001290: hypothetical protein [K02035]
BYI23_C007840: extracellular solute-binding protein family [K02035]
BYI23_A005290: binding-protein-dependent transport systems inner membrane component [K02033]
BYI23_A012890: binding-protein-dependent transport systems inner membrane component [K02033]
BYI23_A010900: binding-protein-dependent transport systems inner membrane component [K02033]
BYI23_C007850: hypothetical protein [K02033]
BYI23_C009220: binding-protein-dependent transport systems inner membrane component [K02033]
BYI23_D001280: dipeptide transporter [K02033]
BYI23_A005280: binding-protein-dependent transport systems inner membrane component [K02034]
BYI23_A012880: binding-protein-dependent transport systems inner membrane component [K02034]
BYI23_A010910: binding-protein-dependent transport systems inner membrane component [K02034]
BYI23_C007860: binding-protein-dependent transport systems inner membrane component [K02034]
BYI23_C009210: ABC peptide transporter, inner membrane subunit [K02034]
BYI23_D001270: putative dipeptide transport system permease protein [K02034]
BYI23_A012870: ABC transporter [K02031]
BYI23_D001300: ABC transporter [K02031]
BYI23_C009200: oligopeptide/dipeptide ABC transporter, ATPase subunit [K02031]
BYI23_A005270: oligopeptide/dipeptide ABC transporter, ATPase subunit [K02031]
BYI23_A010920: ABC transporter [K02031]
BYI23_C007870: oligopeptide/dipeptide ABC transporter, ATPase subunit [K02031]
BYI23_A010930: ABC transporter [K02032]
BYI23_C007880: oligopeptide/dipeptide ABC transporter, ATPase subunit [K02032]
yidC (BYI23_A027660): putative inner membrane protein translocase component YidC [K03217]
secG (BYI23_A017020): preprotein translocase, SecG subunit [K03075]
secY (BYI23_A024270): preprotein translocase, SecY subunit [K03076]
yajC (BYI23_A003600): preprotein translocase, YajC subunit [K03210]
secA (BYI23_A022770): preprotein translocase, SecA subunit [K03070; EC 7.4.2.8]
ftsY (BYI23_A002410): signal recognition particle-docking protein FtsY [K03110]
secB (BYI23_A002070): preprotein translocase subunit SecB [K03071]
BYI23_A022560: signal recognition particle protein [K03106; EC 3.6.5.4]
BYI23_D007520: phosphoesterase [K01114; EC 3.1.4.3]
BYI23_B015370: phospholipase C, phosphocholine-specific [K01114; EC 3.1.4.3]
BYI23_C010910: phospholipase C, phosphocholine-specific [K01114; EC 3.1.4.3]

The pathway described above: Quorum sensing - Burkholderia sp. YI23
KEGG pathway byi02024
Class: Cellular Processes > Cellular community - prokaryotes
